Glycine biosynthesis in Marisediminitalea lipolytica

Class: Amino-acid biosynthesis. Proteins placed by automatic annotation (unreviewed entries).

Sub-pathway: glycine from L-serine
Step 1 of 1: glycine hydroxymethyltransferase (EC 2.1.2.1). Genes: glyA (BFC17_04875, A0A1E8FAG7), glyA (BFC17_01215, A0A1E8FAI6)
  (6R)-5,10-methylene-5,6,7,8-tetrahydrofolate + glycine + H2O = (6S)-5,6,7,8-tetrahydrofolate + L-serine [RHEA:15481]
